# Glutathione metabolism - Georgenia wutianyii
KEGG pathway gez00480
Organism: Georgenia wutianyii (Prokaryotes > Bacteria > Actinomycetota > Georgenia)
Genes are placed on KEGG's reference pathway by orthology. The organism may not use every step.
Only part of this genome's gene assignments is listed here.
Class: Metabolism > Metabolism of other amino acids

Reactions
* L-Glutamate => gamma-L-Glutamyl-L-cysteine. ATP + L-Glutamate + L-Cysteine <=> ADP + Orthophosphate + gamma-L-Glutamyl-L-cysteine (R00894, EC 6.3.2.2). Catalysed by glutamate---cysteine ligase / carboxylate-amine ligase: FE251_07550.
* 5-Oxoproline => L-Glutamate. ATP + 5-Oxoproline + 2 H2O <=> ADP + Orthophosphate + L-Glutamate (R00251, EC 3.5.2.9). Catalysed by 5-oxoprolinase (ATP-hydrolysing) subunit A: FE251_07635.
* Glutathione => Cys-Gly + L-Glutamate. Glutathione + H2O <=> Cys-Gly + L-Glutamate (R00494, EC 3.4.19.13). Catalysed by gamma-glutamyltranspeptidase / glutathione hydrolase: FE251_11605.
* Cys-Gly => Glycine + L-Cysteine. Cys-Gly + H2O <=> L-Cysteine + Glycine (R00899, EC 3.4.11.1, 3.4.11.2). Catalysed by leucyl aminopeptidase: FE251_03985, FE251_08975; aminopeptidase N: pepN (FE251_03930), pepN (FE251_07510).
* Glutathione + L-Amino acid => (5-L-Glutamyl)-L-amino acid + Cys-Gly. Glutathione + L-Amino acid <=> Cys-Gly + (5-L-Glutamyl)-L-amino acid (R01262, EC 2.3.2.2). Catalysed by gamma-glutamyltranspeptidase / glutathione hydrolase: FE251_11605.
* R-S-Glutathione => R-S-Cysteinylglycine + L-Glutamate. R-S-Glutathione + H2O <=> R-S-Cysteinylglycine + L-Glutamate (R03916, EC 2.3.2.2). Catalysed by gamma-glutamyltranspeptidase / glutathione hydrolase: FE251_11605.
* R-S-Cysteinylglycine => S-Substituted L-cysteine + Glycine. R-S-Cysteinylglycine + H2O <=> S-Substituted L-cysteine + Glycine (R04951, EC 3.4.11.1, 3.4.11.2). Catalysed by leucyl aminopeptidase: FE251_03985, FE251_08975; aminopeptidase N: pepN.
* NADP+ => NADPH. Isocitrate + NADP+ <=> 2-Oxoglutarate + CO2 + NADPH + H+ (R00267, EC 1.1.1.42). Catalysed by isocitrate dehydrogenase: FE251_12655.
* NADP+ => NADPH. 6-Phospho-D-gluconate + NADP+ <=> D-Ribulose 5-phosphate + CO2 + NADPH + H+ (R01528, EC 1.1.1.44). Catalysed by 6-phosphogluconate dehydrogenase: gnd (FE251_00015), gndA (FE251_10185).
* NADP+ => NADPH. beta-D-Glucose 6-phosphate + NADP+ <=> D-Glucono-1,5-lactone 6-phosphate + NADPH + H+ (R02736, EC 1.1.1.363, 1.1.1.49). Catalysed by glucose-6-phosphate 1-dehydrogenase: FE251_07950, FE251_09730.
